2041840.3 (emmamglass/ProbioticsAndWomensHealth): Peptidoglycan biosynthesis
Organism: Galactobacillus timonensis
8 reactions and 10 genes.
The model file names no subsystems; reactions are grouped by the subsystem or pathway that their identifiers have in BiGG, VMH, KEGG or MetaCyc, so a group may be only a fragment of its pathway.
Gene identifiers with a prefix, such as erb:A4V01_07165, appear to be sequence matches in KEGG and can belong to other species.

reaction | equation | compartment | EC | gene rule | PMID
rxn03140_c: Udp-N-Acetylmuramoyl-L-Alanyl-D-Glutamyl-L-Lysine:Alanyl-D-Alanine Ligase (Adp-Forming) | UDP-N-acetylmuramoyl-L-alanyl-D-glutamyl-L-lysine + ATP + Ala-Ala <-> UDP-N-acetylmuramoyl-L-alanyl-D-glutamyl-L-lysyl-D-alanyl-D-alanine + ADP + Phosphate + H+ | cytosol | 6.3.2.10 | erb:A4V01_07165 or slac:SKTS_14590 or mmc:Mmcs_4665 or dsf:UWK_01734 or halk:CUU95_12670 or hmo:HM1_1592 | -
rxn03901_c: Undecaprenyl-diphosphate phosphohydrolase | Bactoprenyl diphosphate + H2O -> Phosphate + 2 H+ + Undecaprenylphosphate | cytosol | 3.6.1.27 | euc:EC1_15710 | -
rxn03903_c: Udpmurac(Oyl-L-Ala-D-Gamma-Glu-L-Lys-D-Ala-D-Ala):Undecaprenyl-Phosphate Phospho-N-Acetylmuramoyl-Pentapeptide-Transferase | UDPMurAc(oyl-L-Ala-D-gamma-Glu-L-Lys-D-Ala-D-Ala) + Undecaprenylphosphate <-> MurAc(oyl-L-Ala-D-gamma-Glu-L-Lys-D-Ala-D-Ala)-diphospho- undecaprenol + UMP | cytosol | 2.7.8.13 | aarg:Aargi30884_01120 | -
rxn03904_c: Udp-N-Acetylmuramoyl-L-Alanyl-Gamma-D-Glutamyl-Meso-2,6-Diaminopimeloyl-D-Alanyl-D-Alanine:Undecaprenyl-Phosphate Phospho-N-Acetylmuramoyl-Pentapeptide-Transferase | Undecaprenylphosphate + UDP-N-acetylmuramoyl-L-alanyl-D-glutamyl-6-carboxy-L-lysyl-D-alanyl- D-alanine <-> UMP + Undecaprenyl-diphospho-N-acetylmuramoyl-L-alanyl-D-glutamyl-meso-2-6-diaminopimeloyl-D-alanyl-D-alanine | cytosol | 2.7.8.13 | aarg:Aargi30884_01120 | -
rxn03408_c: Udp-N-Acetyl-D-Glucosamine:Undecaprenyl-Diphospho-N-Acetylmuramoyl-L-Alanyl-Gamma-D-Glutamyl-Meso-2,6-Diaminopimeloyl-D-Alanyl-D-Alanine 4-Beta-N-Acetylglucosaminlytransferase | Undecaprenyl-diphospho-N-acetylmuramoyl-L-alanyl-D-glutamyl-meso-2-6-diaminopimeloyl-D-alanyl-D-alanine + UDP-N-acetylglucosamine <-> Undecaprenyl-diphospho-N-acetylmuramoyl--N-acetylglucosamine-L-ala-D-glu-meso-2-6-diaminopimeloyl-D-ala-D-ala + UDP | cytosol | 2.4.1.227 | lxy:O159_16300 or erb:A4V01_15245 | -
rxn03933_c: Udp-N-Acetyl-D-Glucosamine:N-Acetyl-Alpha-D-Muramyl(Oyl-L-Ala-Gamma-D-Glu-L-Lys-D-Ala-D-Ala)-Diphosphoundecaprenol 4-Beta-N-Acetylglucosaminlytransferase | MurAc(oyl-L-Ala-D-gamma-Glu-L-Lys-D-Ala-D-Ala)-diphospho- undecaprenol + UDP-N-acetylglucosamine <-> Undecaprenyl-diphospho-N-acetylmuramoyl-(N-acetylglucosamine)-L-alanyl-gamma-D-glutamyl-L-lysyl-D-alanyl-D-alanine + UDP | cytosol | 2.4.1.227 | lxy:O159_16300 or erb:A4V01_15245 | -
rxn02010_c: UDP-N-acetylmuramoyl-L-alanyl-D-glutamate:L-lysine ligase | ATP + L-Lysine + UDP-N-acetylmuramoyl-L-alanyl-D-glutamate -> UDP-N-acetylmuramoyl-L-alanyl-gamma-D-glutamyl-L-lysine + ADP + Phosphate + H+ | cytosol | 6.3.2.7 | - | -
rxn03141_c: UDP-N-acetylmuramoyl-L-alanyl-D-glutamyl-L-lysine:alanyl-D-alanine | ATP + Ala-Ala + UDP-N-acetylmuramoyl-L-alanyl-gamma-D-glutamyl-L-lysine -> UDPMurAc(oyl-L-Ala-D-gamma-Glu-L-Lys-D-Ala-D-Ala) + ADP + Phosphate + H+ | cytosol | 6.3.2.10 | - | -

Genes: erb:A4V01_07165, slac:SKTS_14590, mmc:Mmcs_4665, dsf:UWK_01734, halk:CUU95_12670, hmo:HM1_1592, lxy:O159_16300, erb:A4V01_15245, aarg:Aargi30884_01120, euc:EC1_15710